Pathway: Protein export - Mucilaginibacter jinjuensis
KEGG pathway mjj03060
Organism: Mucilaginibacter jinjuensis (Prokaryotes > Bacteria > Bacteroidota > Mucilaginibacter)
The steps and any description are KEGG's general ones. This genome's genes are matched to them by orthology.
Class: Genetic Information Processing > Folding, sorting and degradation

Genes
* secY (PQO05_03670): preprotein translocase subunit SecY [K03076]
* secE (PQO05_07715): preprotein translocase subunit SecE [K03073]
* secG (PQO05_02755): preprotein translocase subunit SecG [K03075]
* secDF (PQO05_09320): protein translocase subunit SecDF [K12257]
* yajC (PQO05_09245): preprotein translocase subunit YajC [K03210]
* secA (PQO05_02905): preprotein translocase subunit SecA [K03070; EC 7.4.2.8]
* ffh (PQO05_00095): signal recognition particle protein [K03106; EC 3.6.5.4]
* ffs (PQO05_13850): signal recognition particle sRNA small type [K01983]
* ftsY (PQO05_21270): signal recognition particle-docking protein FtsY [K03110]
* tatA (PQO05_02690): twin-arginine translocase TatA/TatE family subunit [K03116]
* tatC (PQO05_25740): twin-arginine translocase subunit TatC [K03118]
* lepB (PQO05_11485): signal peptidase I [K03100; EC 3.4.21.89]
* lepB (PQO05_22420): signal peptidase I [K03100; EC 3.4.21.89]
* PQO05_24695: lipoprotein signal peptidase [K03101; EC 3.4.23.36]
